Organism: Haloarcula mannanilytica. Proteins placed by automatic annotation (unreviewed entries).

Member: diphthine synthase (EC 2.1.1.98). Genes: dphB (Harman_25670, A0A4C2EJS1)
  2-[(3S)-amino-3-carboxypropyl]-L-histidyl-[translation elongation factor 2] + 3 S-adenosyl-L-methionine = diphthine-[translation elongation factor 2] + 3 S-adenosyl-L-homocysteine + 3 H(+) [RHEA:36415]
Member: 2-(3-amino-3-carboxypropyl)histidine synthase (EC 2.5.1.108). Genes: Harman_04540 (A0A4C2EJT2)
  L-histidyl-[translation elongation factor 2] + S-adenosyl-L-methionine = 2-[(3S)-amino-3-carboxypropyl]-L-histidyl-[translation elongation factor 2] + S-methyl-5'-thioadenosine + H(+) [RHEA:36783]

Pathway: peptidyl-diphthamide biosynthesis (protein modification) in Haloarcula mannanilytica.
